Target: Mmp2
Organism: Rattus norvegicus (translated from human by orthology)
Identifier: P33436
Protein name: 72 kDa type IV collagenase

Regulation collected from pathway and interaction resources:
- Timp2 (Metalloproteinase inhibitor 2) inhibits Mmp2 [BioGRID, HINT, HPRD, IntAct, Lit-BM-17, SPIKE, Wang; PMID 12032297, 9410885, 10991943, 12023034, 12374789, 12475252, 19010413, 21839835, 33961781, 9182583, 9933646, 17145710]
- Mmp14 (Matrix metalloproteinase-14) activates Mmp2 [ACSN, HPRD, KEGG, SPIKE, Wang; PMID 23691193, 24376839, 14583471, 8663332, 11857380]
- Timp3 inhibits Mmp2 [BioGRID, HINT, HPRD, KEGG, SPIKE; PMID 10196161, 19643179, 33961781, 7782289, 16189514]
- Tgfb1 (Transforming growth factor beta-1 proprotein) activates Mmp2 [HPRD, Lit-BM-17, SPIKE, Wang; PMID 10652271, 25241761, 16189514]
- A2m (Alpha-2-macroglobulin) inhibits Mmp2 [BioGRID, HPRD, Lit-BM-17, SIGNOR; PMID 9344465, 25241761]
- A6IIB9 activates Mmp2 [ACSN, Wang; PMID 23691193, 24376839]
- Cldn1 (Claudin-1) activates Mmp2 [HPRD, SPIKE, Wang; PMID 11382769, 16189514]
- Mmp25 activates Mmp2 [HPRD, SIGNOR; PMID 14583471, 8663332]
- Timp1 (Metalloproteinase inhibitor 1) inhibits Mmp2 [HINT, HPRD, Lit-BM-17, Wang; PMID 12475252, 19010413]
- A0A0G2JSI8 activates Mmp2 [SPIKE; PMID 16888681]
- Atf2 (Cyclic AMP-dependent transcription factor ATF-2) activates Mmp2 [SPIKE, Wang; PMID 17079470]
- Fgfr1 acts on Mmp2 [HPRD, PhosphoPoint; PMID 8692946]
- Foxm1 activates Mmp2 [SPIKE, Wang; PMID 17404569]
- Gnai1 (Guanine nucleotide-binding protein G(i) subunit alpha-1) activates Mmp2 [SPIKE; PMID 15313914]
- Prkca acts on Mmp2 [PhosphoSite, iPTMnet; PMID 17435175]
- Thbs1 inhibits Mmp2 [HPRD, KEGG, Lit-BM-17, Wang; PMID 10900205]
- Tp53 (Cellular tumor antigen p53) activates Mmp2 [SPIKE, Wang; PMID 18431400]
- Signalling regulators without a cited paper, each activates Mmp2: A0A8I5Y5L2, A0A8I6ADL6, A0A8I6AFJ9, A6HD21, A6HD23, A6IVE4, Bsg, Ctnnb1, Cyba, Cybb, Ets1, Fos, Fosl1, Furin, Jun, Lef1, Lpar1, Myc, Ncf1, Ncf2, Ncf4, Nox3, Odc1 [Wang]; A0A8I6APA0 [KEGG]; Src [KEGG, Wang]
- Signalling regulators without a cited paper, each inhibits Mmp2: Atf3, Cdkn2b, Nqo1, Reck [Wang]; Prss55, Spz1 [KEGG]
- Sp1 (Transcription factor Sp1) induces transcription of Mmp2 [DoRothEA-A, ExTRI, HTRI, HTRIdb, IntAct, RegNetwork, TRED, TRRUST, DoRothEA confidence A; PMID 10506168, 15317818, 16453304, 16575904, 17258390, 19061309, 19126647, 19853299, 21045016, 21469139, 21520171]
- Tfap2a induces transcription of Mmp2 [DoRothEA-A, ExTRI, GEREDB, HTRI, HTRIdb, RegNetwork, TRED, TRRUST, DoRothEA confidence A; PMID 10506168, 10589685, 11739124, 11773059, 15317818, 17666398, 18980971, 19853299, 19939245, 20145123]
- Tp53 (Cellular tumor antigen p53) induces transcription of Mmp2 [DoRothEA-A, DoRothEA-reviews, ExTRI, GEREDB, HTRI, HTRIdb, NTNU.Curated, PAZAR, RegNetwork, SIGNOR, TFactS, TRED, TRRUST, DoRothEA confidence A; PMID 10029407, 11792711, 17088079, 17258390, 18980971, 19853299, 19939245, 22451655, 23048035, 9343394]
- Jun (Transcription factor Jun) induces transcription of Mmp2 [ExTRI, GEREDB, KEGG, NTNU.Curated, RegNetwork, TRED, TRRUST, DoRothEA confidence A; PMID 11414701, 14767528, 15212943, 15777790, 16000878, 17116726, 19268464, 19940138, 20353950]
- A6HC66 activates (majority of sources) or inhibits Mmp2 [GEREDB, TRRUST, DoRothEA confidence D; PMID 10712429, 16956360, 17332917, 17335808, 17357815, 18570733, 19285046, 19950212]
- Atf3 (Cyclic AMP-dependent transcription factor ATF-3) represses transcription of Mmp2 [ExTRI, GEREDB, TRRUST, DoRothEA confidence D; PMID 11792711, 15102941, 15280448, 18377912, 20560878]
- Creb1 (Cyclic AMP-responsive element-binding protein 1) induces transcription of Mmp2 [ExTRI, NTNU.Curated, TRRUST, DoRothEA confidence D; PMID 10506168, 15280448, 17258390, 19324884, 23799155]
- Foxm1 induces transcription of Mmp2 [ExTRI, GEREDB, NTNU.Curated, TFe, DoRothEA confidence A; PMID 17404569, 17804744, 19813088, 20154714, 22943878]
- Ets1 induces transcription of Mmp2 [ExTRI, KEGG, NTNU.Curated, RegNetwork, TRED, DoRothEA confidence A; PMID 12039986, 12122099, 16391805, 17088079]
- Ybx1 induces transcription of Mmp2 [ExTRI, TRRUST, DoRothEA confidence D; PMID 10589685, 12010125, 16079501, 9278454]
- Ybx1l1 induces transcription of Mmp2 [ExTRI, TRRUST, DoRothEA confidence D; PMID 10589685, 12010125, 16079501, 9278454]
- A0A0G2JSI8 induces transcription of Mmp2 [ExTRI, HTRI, HTRIdb, DoRothEA confidence D; PMID 16888681, 18612129, 20610535]
- Etv4 induces transcription of Mmp2 [ExTRI, NTNU.Curated, RegNetwork, TRED, TRRUST, DoRothEA confidence A; PMID 10506168, 15317818, 17258390]
- Nfkb1 induces transcription of Mmp2 [KEGG, TRRUST, DoRothEA confidence A; PMID 17498959, 19303700, 20352621]
- Rela induces transcription of Mmp2 [KEGG, TRRUST, DoRothEA confidence A; PMID 17498959, 19303700, 20352621]
- Atf2 (Cyclic AMP-dependent transcription factor ATF-2) induces transcription of Mmp2 [ExTRI, GEREDB, TFe, TRRUST, DoRothEA confidence A; PMID 17079470, 17258390]
- B0BMU5 induces transcription of Mmp2 [ExTRI, GEREDB, NTNU.Curated; PMID 18676852, 24386189]
- Ctnnb1 induces transcription of Mmp2 [TFactS; PMID 12782598, 17306568]
- Esr1 induces transcription of Mmp2 [ExTRI, GEREDB, NTNU.Curated; PMID 18313050, 19861308]
- Ets2 induces transcription of Mmp2 [ExTRI, GEREDB, NTNU.Curated, TRRUST, DoRothEA confidence D; PMID 19939245, 22108824]
- Sp3 induces transcription of Mmp2 [DoRothEA-A, ExTRI, HTRI, HTRIdb, TRRUST, DoRothEA confidence A; PMID 10506168, 15317818]
- Twist1 induces transcription of Mmp2 [ARACNe-GTEx, GEREDB, ReMap, SIGNOR, TRRUST, DoRothEA confidence A; PMID 18353304, 20646316]
- Zeb2 induces transcription of Mmp2 [ExTRI, GEREDB, NTNU.Curated; PMID 15742334, 16391805]
- A0A8I5ZW83 induces transcription of Mmp2 [TRRUST, DoRothEA confidence D; PMID 22407433]
- A6JIQ4 induces transcription of Mmp2 [GEREDB, HOCOMOCO, JASPAR, TRRUST, DoRothEA confidence A; PMID 12654640]
- A6KQK1 represses transcription of Mmp2 [ExTRI, NTNU.Curated, TRRUST, DoRothEA confidence D; PMID 22846578]
- Cebpe (CCAAT/enhancer-binding protein epsilon) induces transcription of Mmp2 [ExTRI, JASPAR, TRRUST, DoRothEA confidence C; PMID 19853299]
- Egr1 represses transcription of Mmp2 [ExTRI, NTNU.Curated, PAZAR, DoRothEA confidence D; PMID 22885662]
- Etv5 induces transcription of Mmp2 [ARACNe-GTEx, TRRUST, DoRothEA confidence D; PMID 22968857]
- Ezh2 induces transcription of Mmp2 [TRRUST; PMID 21629038]
- Fosb (Protein FosB) induces transcription of Mmp2 [ExTRI, NTNU.Curated; PMID 16699069]
- Foxp3 represses transcription of Mmp2 [ExTRI, GEREDB, NTNU.Curated; PMID 19628330]
- Gata2 (Endothelial transcription factor GATA-2) induces transcription of Mmp2 [ExTRI, NTNU.Curated, PAZAR, DoRothEA confidence D; PMID 14512418]
- Hdac3 represses transcription of Mmp2 [TRRUST; PMID 17079677]
- Hoxb7 (Homeobox protein Hox-B7) induces transcription of Mmp2 [TRRUST, DoRothEA confidence D; PMID 21183939]
- Htatip2 represses transcription of Mmp2 [TRRUST; PMID 19349353]
- Lef1 induces transcription of Mmp2 [ExTRI, NTNU.Curated; PMID 22168911]
- Maz induces transcription of Mmp2 [GOA; PMID 25487955]
- Msc induces transcription of Mmp2 [ARACNe-GTEx, TRRUST, DoRothEA confidence A; PMID 18279606]
- Nr4a1 (Nuclear receptor subfamily 4 group A member 1) induces transcription of Mmp2 [TRRUST, DoRothEA confidence D; PMID 22551568]
- Pax6 (Paired box protein Pax-6) induces transcription of Mmp2 [DoRothEA-A, ExTRI, PAZAR, TFe, TRRUST, DoRothEA confidence A; PMID 17047041]
- Pgr represses transcription of Mmp2 [ExTRI, NTNU.Curated; PMID 19426551]
- Runx2 induces transcription of Mmp2 [SIGNOR, TRRUST, DoRothEA confidence D; PMID 22641097]
- Smad1 induces transcription of Mmp2 [ExTRI, NTNU.Curated; PMID 19056927]
- Smad2 (SMAD family member 2) induces transcription of Mmp2 [ExTRI, KEGG, NTNU.Curated; PMID 11262418]
- Spi1 represses transcription of Mmp2 [ExTRI, NTNU.Curated, PAZAR, RegNetwork, TRED, DoRothEA confidence A; PMID 10867017]
- Tfap2c induces transcription of Mmp2 [PAZAR, TRRUST, DoRothEA confidence A; PMID 19853299]
- Twist2 (Twist-related protein 2) induces transcription of Mmp2 [ARACNe-GTEx, JASPAR, TRRUST, DoRothEA confidence A; PMID 20646316]
- Transcription factors without a cited paper, each regulates transcription of Mmp2: Fos [KEGG, RegNetwork, TRED, DoRothEA confidence A]
- Cleavage at Asn66 by Mmp25 [SIGNOR; PMID 14583471]
- Cleavage at Asn109 by Mmp25 [SIGNOR; PMID 14583471]
- Phosphorylation at Ser160 by Prkca [PhosphoSite]
- Phosphorylation at Thr250 by Prkca [PhosphoSite]
- Phosphorylation at Ser365 by Prkca [PhosphoSite]
- Phosphorylation at Thr377 by Prkca [PhosphoSite]
- Phosphorylation at Thr378 by Prkca [PhosphoSite]
- Binding partners, no direction known: A6J642 [HPRD, SPIKE; PMID 10986281, 16189514]; App [HINT, IntAct; PMID 21813640, 25897080, 28106549]; Col1a1 [HPRD, SPIKE; PMID 11368514, 16189514]; Col5a1 [HINT, IntAct; PMID 20979576, 33961781]; Fn1 [HINT, Lit-BM-17; PMID 20932906, 33961781]; Hsp90aa1 [HPRD, SPIKE; PMID 15146192, 17145710]; Lgals3 [HPRD, InnateDB; PMID 7947821]; Thbs2 [HPRD, Lit-BM-17; PMID 10900205]; Timp4 [HINT, HPRD, Lit-BM-17, SPIKE; PMID 12374789, 12475252, 9182583, 16189514]